One subsystem of phaeogem Undaria pinnatifida, a genome-scale metabolic model of Undaria pinnatifida: 4 reactions and 10 genes.

1. Citrate oxaloacetate-lyase ((pro-3S)-CH2COO- -> acetyl-CoA)
   acetyl-CoA + H2O + oxaloacetate -> citrate + CoA + H+  (cytosol)
   Genes: UNPIN0013CG0610

2. (S)-Malate hydro-lyase
   (S)-malate <-> fumarate + H2O  (cytosol)
   Genes: (UNPIN0046CG0330) or (UNPIN0104CG0160) or (UNPIN0567CG0080)

3. succinate dehydrogenase (ubiquinone)
   a menaquinol + fumarate <-> a menaquinone + succinate  (cytosol)
   Genes: (UNPIN0342CG0130) or (UNPIN0068CG0360) or (UNPIN1077CG0020) or (UNPIN0490CG0030) or (UNPIN0065CG0080)

4. IDH (ambiguous)
   D-threo-isocitrate + NADP+ <-> 2-oxoglutarate + CO2 + NADPH  (cytosol)
   Genes: UNPIN0088CG0400

Subsystem: TCA cycle VI (Helicobacter)